One subsystem of EMBL GEMs Roseovarius atlanticus R12B, a genome-scale metabolic model of Roseovarius atlanticus R12B: 8 reactions and 11 genes.
The model file names no subsystems; reactions are grouped by the subsystem or pathway that their identifiers have in BiGG, VMH, KEGG or MetaCyc, so a group may be only a fragment of its pathway.

1. Alanyl aminopeptidase (cys-gly), EC 3.4.13.18
   Cys-Gly + H2O → L-Cysteine + Glycine  (cytosol)
   Genes: WP_057792748.1 or WP_057793065.1 or WP_057793930.1

2. Cysteine synthase  Thiosulfate, EC 2.5.1.47, 2.5.1.49, 4.2.99.8
   O-Acetyl-L-serine + Reduced thioredoxin + Thiosulfate ⇌ Acetate + L-Cysteine + H+ + Sulfite + Oxidized thioredoxin  (cytosol)

3. 3',5'-bisphosphate nucleotidase, EC 3.1.3.7
   H2O + Adenosine 3',5'-bisphosphate → AMP + Phosphate  (cytosol)
   Genes: WP_057795635.1

4. Sulfate adenyltransferase, EC 2.7.7.4
   ATP + GTP + H2O + Sulfate → Adenosine 5'-phosphosulfate + GDP + Phosphate + Diphosphate  (cytosol)
   Genes: WP_057796984.1

5. Serine O-acetyltransferase, EC 2.3.1.30
   Acetyl-CoA + L-Serine ⇌ O-Acetyl-L-serine + CoA  (cytosol)
   Genes: WP_057794120.1 or WP_082631038.1

6. Cysteine synthase, EC 2.5.1.65
   O-Acetyl-L-serine + Hydrogen sulfide → Acetate + L-Cysteine + H+  (cytosol)
   Genes: WP_057791227.1 or WP_057792829.1 or WP_057796722.1

7. O-acetyl-L-serine sulfhydrylase, EC 2.5.1.47
   O-Acetyl-L-serine + Thiosulfate → Acetate + S-Sulfo-L-cysteine  (cytosol)
   Genes: WP_057791227.1 or WP_082631072.1

8. S-sulfo-L-cysteine sulfite lyase
   2 Reduced glutathione + S-Sulfo-L-cysteine → L-Cysteine + Oxidized glutathione + H+ + Sulfite  (cytosol)

Genes: WP_057792748.1, WP_057793065.1, WP_057793930.1, WP_057795635.1, WP_057791227.1, WP_057792829.1, WP_057796722.1, WP_057796984.1, WP_057794120.1, WP_082631038.1, WP_082631072.1

Subsystem: Cysteine Metabolism